One subsystem of EMBL GEMs Lactobacillus xiangfangensis LMG 26013, a genome-scale metabolic model of Lactobacillus xiangfangensis LMG 26013: 77 reactions and 31 genes.
The model file names no subsystems; reactions are grouped by the subsystem or pathway that their identifiers have in BiGG, VMH, KEGG or MetaCyc, so a group may be only a fragment of its pathway.

1. 1,2 diacylglycerol transport via flipping (periplasm to cytoplasm, n-C12:0)
   1,2-Diacyl-sn-glycerol (didodecanoyl, n-C12:0) [periplasm] -> 1,2-Diacyl-sn-glycerol (didodecanoyl, n-C12:0) [cytosol]

2. 1,2 diacylglycerol transport via flipping (periplasm to cytoplasm, n-C14:0)
   1,2-Diacyl-sn-glycerol (ditetradecanoyl, n-C14:0) [periplasm] -> 1,2-Diacyl-sn-glycerol (ditetradecanoyl, n-C14:0) [cytosol]

3. 1,2 diacylglycerol transport via flipping (periplasm to cytoplasm, n-C16:1)
   1,2-Diacyl-sn-glycerol (dihexadec-9-enoyl, n-C16:1) [periplasm] -> 1,2-Diacyl-sn-glycerol (dihexadec-9-enoyl, n-C16:1) [cytosol]

4. 1,2 diacylglycerol transport via flipping (periplasm to cytoplasm, n-C18:0)
   1,2-Diacyl-sn-glycerol (dioctadecanoyl, n-C18:0) [periplasm] -> 1,2-Diacyl-sn-glycerol (dioctadecanoyl, n-C18:0) [cytosol]

5. 1,2 diacylglycerol transport via flipping (periplasm to cytoplasm, n-C18:1)
   1,2-Diacyl-sn-glycerol (dioctadec-11-enoyl, n-C18:1) [periplasm] -> 1,2-Diacyl-sn-glycerol (dioctadec-11-enoyl, n-C18:1) [cytosol]

6. 2-Acyl-sn-glycero-3-phosphatidate (n-C16:0) transporter via facilitated diffusion (periplasm)
   2-hexadecanoyl-sn-glycerol 3-phosphate [periplasm] -> 2-hexadecanoyl-sn-glycerol 3-phosphate [cytosol]

7. 2-Acyl-sn-glycero-3-phosphoethanolamine (n-C12:0) transporter via facilitated diffusion (periplasm)
   2-Acyl-sn-glycero-3-phosphoethanolamine (n-C12:0) [periplasm] -> 2-Acyl-sn-glycero-3-phosphoethanolamine (n-C12:0) [cytosol]

8. 2-Acyl-sn-glycero-3-phosphoethanolamine (n-C14:0) transporter via facilitated diffusion (periplasm)
   2-Acyl-sn-glycero-3-phosphoethanolamine (n-C14:0) [periplasm] -> 2-Acyl-sn-glycero-3-phosphoethanolamine (n-C14:0) [cytosol]

9. 2-Acyl-sn-glycero-3-phosphoethanolamine (n-C14:1) transporter via facilitated diffusion (periplasm)
   2-Acyl-sn-glycero-3-phosphoethanolamine (n-C14:1) [periplasm] -> 2-Acyl-sn-glycero-3-phosphoethanolamine (n-C14:1) [cytosol]

10. 2-Acyl-sn-glycero-3-phosphoethanolamine (n-C16:0) transporter via facilitated diffusion (periplasm)
   2-Acyl-sn-glycero-3-phosphoethanolamine (n-C16:0) [periplasm] -> 2-Acyl-sn-glycero-3-phosphoethanolamine (n-C16:0) [cytosol]

11. 2-Acyl-sn-glycero-3-phosphoethanolamine (n-C16:1) transporter via facilitated diffusion (periplasm)
   2-Acyl-sn-glycero-3-phosphoethanolamine (n-C16:1) [periplasm] -> 2-Acyl-sn-glycero-3-phosphoethanolamine (n-C16:1) [cytosol]

12. 2-Acyl-sn-glycero-3-phosphoethanolamine (n-C18:0) transporter via facilitated diffusion (periplasm)
   2-Acyl-sn-glycero-3-phosphoethanolamine (n-C18:0) [periplasm] -> 2-Acyl-sn-glycero-3-phosphoethanolamine (n-C18:0) [cytosol]

13. 2-Acyl-sn-glycero-3-phosphoglycerol (n-C12:0) transporter via facilitated diffusion (periplasm)
   2-Acyl-sn-glycero-3-phosphoglycerol (n-C12:0) [periplasm] -> 2-Acyl-sn-glycero-3-phosphoglycerol (n-C12:0) [cytosol]

14. 2-Acyl-sn-glycero-3-phosphoglycerol (n-C14:0) transporter via facilitated diffusion (periplasm)
   2-Acyl-sn-glycero-3-phosphoglycerol (n-C14:0) [periplasm] -> 2-Acyl-sn-glycero-3-phosphoglycerol (n-C14:0) [cytosol]

15. 2-Acyl-sn-glycero-3-phosphoglycerol (n-C16:0) transporter via facilitated diffusion (periplasm)
   2-Acyl-sn-glycero-3-phosphoglycerol (n-C16:0) [periplasm] -> 2-Acyl-sn-glycero-3-phosphoglycerol (n-C16:0) [cytosol]

16. 2-Acyl-sn-glycero-3-phosphoglycerol (n-C16:1) transporter via facilitated diffusion (periplasm)
   2-Acyl-sn-glycero-3-phosphoglycerol (n-C16:1) [periplasm] -> 2-Acyl-sn-glycero-3-phosphoglycerol (n-C16:1) [cytosol]

17. 2-Acyl-sn-glycero-3-phosphoglycerol (n-C18:0) transporter via facilitated diffusion (periplasm)
   2-Acyl-sn-glycero-3-phosphoglycerol (n-C18:0) [periplasm] -> 2-Acyl-sn-glycero-3-phosphoglycerol (n-C18:0) [cytosol]

18. 2-Acyl-sn-glycero-3-phosphoglycerol (n-C18:1) transporter via facilitated diffusion (periplasm)
   2-Acyl-sn-glycero-3-phosphoglycerol (n-C18:1) [periplasm] -> 2-Acyl-sn-glycero-3-phosphoglycerol (n-C18:1) [cytosol]

19. 3OXOADPt LPAREN pp RPAREN
   H+ [periplasm] + 3-Oxoadipate [periplasm] <-> H+ [cytosol] + 3-Oxoadipate [cytosol]

20. 4 hydroxyphenylacetate transport in via proton symport periplasm
   H+ [periplasm] + 4-Hydroxyphenylacetate [periplasm] -> H+ [cytosol] + 4-Hydroxyphenylacetate [cytosol]
   Genes: WP_057706942.1

21. N-acetylmuramate transport via PEP:Pyr PTS (periplasm)
   Phosphoenolpyruvate [cytosol] + N-Acetylmuramate [periplasm] -> N-acetylmuramate 6-phosphate [cytosol] + Pyruvate [cytosol]

22. Pyruvate reversible transport via proton symport (periplasm)
   H+ [periplasm] + Pyruvate [periplasm] <-> H+ [cytosol] + Pyruvate [cytosol]

23. L-alanine transport in via proton symport (periplasm)
   L-Alanine [periplasm] + H+ [periplasm] -> L-Alanine [cytosol] + H+ [cytosol]
   Genes: WP_057706197.1

24. L-arabinose transport via proton antiport (periplasm)
   L-Arabinose [cytosol] + H+ [periplasm] -> H+ [cytosol] + L-Arabinose [periplasm]
   Genes: WP_057705886.1

25. Beta-alanine transport in via proton symport (periplasm)
   Beta-Alanine [periplasm] + H+ [periplasm] -> Beta-Alanine [cytosol] + H+ [cytosol]
   Genes: WP_057706197.1

26. Calcium transport via ABC system (periplasm), EC 3.6.3.8
   ATP [cytosol] + H2O [cytosol] + Calcium [periplasm] -> ADP [cytosol] + Calcium [cytosol] + H+ [cytosol] + Phosphate [cytosol]
   Genes: WP_057706201.1 or WP_083491646.1

27. Catechol transport via diffusion   periplasm
   Catechol [periplasm] <-> Catechol [cytosol]

28. Cellobiose transport via PEPPyr PTS
   Phosphoenolpyruvate [cytosol] + Cellobiose [extracellular space] -> Pyruvate [cytosol] + 6pgg c [cytosol]
   Genes: (WP_057705282.1 and WP_057705283.1 and WP_057707542.1) or (WP_057705282.1 and WP_057705283.1 and WP_057707364.1 and WP_057707524.1 and WP_057707542.1)

29. L-carnitine outward transport (H+ antiport)
   L-Carnitine [periplasm] + H+ [periplasm] <-> L-Carnitine [cytosol] + H+ [cytosol]

30. Carnitine/butyrobetaine antiporter (periplasm)
   Gamma-butyrobetaine [cytosol] + L-Carnitine [periplasm] -> L-Carnitine [cytosol] + Gamma-butyrobetaine [periplasm]

31. Cytidine transport in via proton symport (periplasm)
   Cytidine [periplasm] + H+ [periplasm] <-> Cytidine [cytosol] + H+ [cytosol]

32. D-alanine transport in via proton symport (periplasm)
   D-Alanine [periplasm] + H+ [periplasm] -> D-Alanine [cytosol] + H+ [cytosol]
   Genes: WP_057706197.1

33. D-arabinose transport via proton antiport (periplasm)
   H+ [periplasm] + D Arabinose [cytosol] -> H+ [cytosol] + D Arabinose [periplasm]
   Genes: WP_057705886.1 or WP_057706448.1

34. Deoxy D ribose transport via proton symport periplasm
   H+ [periplasm] + Deoxyribose [periplasm] <-> H+ [cytosol] + Deoxyribose [cytosol]
   Genes: WP_083491570.1

35. D-serine transport in via proton symport (periplasm)
   H+ [periplasm] + D-Serine [periplasm] -> H+ [cytosol] + D-Serine [cytosol]
   Genes: WP_057706197.1

36. D-galactose transport in via proton symport (periplasm)
   D-Galactose [periplasm] + H+ [periplasm] -> D-Galactose [cytosol] + H+ [cytosol]
   Genes: WP_057705118.1

37. D-glucose transport in via proton symport (periplasm)
   D-Glucose [periplasm] + H+ [periplasm] -> D-Glucose [cytosol] + H+ [cytosol]
   Genes: WP_057705118.1

38. Glycolate transport via proton symport, reversible (periplasm)
   Glycolate [periplasm] + H+ [periplasm] <-> Glycolate [cytosol] + H+ [cytosol]
   Genes: WP_057707148.1

39. Glycine transport in via proton symport (periplasm)
   Glycine [periplasm] + H+ [periplasm] -> Glycine [cytosol] + H+ [cytosol]
   Genes: WP_057706197.1

40. H2O transport via diffusion (periplasm)
   H2O [periplasm] <-> H2O [cytosol]
   Genes: WP_057705600.1 (can also be spontaneous)

41. L-histidine transport via ABC system (periplasm), EC 3.6.3.21
   ATP [cytosol] + H2O [cytosol] + L-Histidine [periplasm] -> ADP [cytosol] + H+ [cytosol] + L-Histidine [cytosol] + Phosphate [cytosol]
   Genes: WP_057706807.1 and WP_057707459.1

42. Lactose transport via proton aniport (periplasm)
   Lactose [cytosol] + H+ [periplasm] -> H+ [cytosol] + Lactose [periplasm]
   Genes: WP_057705886.1

43. S-methylmethionine permease (periplasm)
   H+ [periplasm] + S-Methyl-L-methionine [periplasm] -> H+ [cytosol] + S-Methyl-L-methionine [cytosol]
   Genes: WP_057705837.1

44. Phosphatidate transport via ABC system (n-C12:0, periplasm)
   ATP [cytosol] + H2O [cytosol] + 1,2-didodecanoyl-sn-glycerol 3-phosphate [cytosol] -> ADP [cytosol] + H+ [cytosol] + Phosphate [cytosol] + 1,2-didodecanoyl-sn-glycerol 3-phosphate [periplasm]
   Genes: WP_057705992.1 or WP_057707510.1 or WP_057707767.1

45. Phosphatidate transport via ABC system (n-C14:0, periplasm)
   ATP [cytosol] + H2O [cytosol] + 1,2-ditetradecanoyl-sn-glycerol 3-phosphate [cytosol] -> ADP [cytosol] + H+ [cytosol] + Phosphate [cytosol] + 1,2-ditetradecanoyl-sn-glycerol 3-phosphate [periplasm]
   Genes: WP_057705992.1 or WP_057707510.1 or WP_057707767.1

46. Phosphatidate transport via ABC system (n-C16:0, periplasm)
   ATP [cytosol] + H2O [cytosol] + 1,2-dihexadecanoyl-sn-glycerol 3-phosphate [cytosol] -> ADP [cytosol] + H+ [cytosol] + Phosphate [cytosol] + 1,2-dihexadecanoyl-sn-glycerol 3-phosphate [periplasm]
   Genes: WP_057705992.1 or WP_057707510.1 or WP_057707767.1

47. Phosphatidate transport via ABC system (n-C16:1, periplasm)
   ATP [cytosol] + H2O [cytosol] + 1,2-dihexadec-9-enoyl-sn-glycerol 3-phosphate [cytosol] -> ADP [cytosol] + H+ [cytosol] + Phosphate [cytosol] + 1,2-dihexadec-9-enoyl-sn-glycerol 3-phosphate [periplasm]
   Genes: WP_057705992.1 or WP_057707510.1 or WP_057707767.1

48. Phosphatidate transport via ABC system (n-C18:0, periplasm)
   ATP [cytosol] + H2O [cytosol] + 1,2-dioctadecanoyl-sn-glycerol 3-phosphate [cytosol] -> ADP [cytosol] + H+ [cytosol] + Phosphate [cytosol] + 1,2-dioctadecanoyl-sn-glycerol 3-phosphate [periplasm]
   Genes: WP_057705992.1 or WP_057707510.1 or WP_057707767.1

49. Phosphatidate transport via ABC system (n-C18:1, periplasm)
   ATP [cytosol] + H2O [cytosol] + 1,2-dioctadec-11-enoyl-sn-glycerol 3-phosphate [cytosol] -> ADP [cytosol] + H+ [cytosol] + Phosphate [cytosol] + 1,2-dioctadec-11-enoyl-sn-glycerol 3-phosphate [periplasm]
   Genes: WP_057705992.1 or WP_057707510.1 or WP_057707767.1

50. Phosphatidylethanolamine transport via ABC system (n-C12:0, periplasm)
   ATP [cytosol] + H2O [cytosol] + Phosphatidylethanolamine (didodecanoyl, n-C12:0) [cytosol] -> ADP [cytosol] + H+ [cytosol] + Phosphate [cytosol] + Phosphatidylethanolamine (didodecanoyl, n-C12:0) [periplasm]
   Genes: WP_057705992.1 or WP_057707510.1 or WP_057707767.1

51. Phosphatidylethanolamine transport via ABC system (n-C14:0, periplasm)
   ATP [cytosol] + H2O [cytosol] + Phosphatidylethanolamine (ditetradecanoyl, n-C14:0) [cytosol] -> ADP [cytosol] + H+ [cytosol] + Phosphate [cytosol] + Phosphatidylethanolamine (ditetradecanoyl, n-C14:0) [periplasm]
   Genes: WP_057705992.1 or WP_057707510.1 or WP_057707767.1

52. Phosphatidylethanolamine transport via ABC system (n-C14:1, periplasm)
   ATP [cytosol] + H2O [cytosol] + Phosphatidylethanolamine (ditetradec-7-enoyl, n-C14:1) [cytosol] -> ADP [cytosol] + H+ [cytosol] + Phosphate [cytosol] + Phosphatidylethanolamine (ditetradec-7-enoyl, n-C14:1) [periplasm]
   Genes: WP_057705992.1 or WP_057707510.1 or WP_057707767.1

53. Phosphatidylethanolamine transport via ABC system (n-C16:0, periplasm)
   ATP [cytosol] + H2O [cytosol] + Phosphatidylethanolamine (dihexadecanoyl, n-C16:0) [cytosol] -> ADP [cytosol] + H+ [cytosol] + Phosphate [cytosol] + Phosphatidylethanolamine (dihexadecanoyl, n-C16:0) [periplasm]
   Genes: WP_057705992.1 or WP_057707510.1 or WP_057707767.1

54. Phosphatidylethanolamine transport via ABC system (n-C16:1, periplasm)
   ATP [cytosol] + H2O [cytosol] + Phosphatidylethanolamine (dihexadec-9enoyl, n-C16:1) [cytosol] -> ADP [cytosol] + H+ [cytosol] + Phosphate [cytosol] + Phosphatidylethanolamine (dihexadec-9enoyl, n-C16:1) [periplasm]
   Genes: WP_057705992.1 or WP_057707510.1 or WP_057707767.1

55. Phosphatidylethanolamine transport via ABC system (n-C18:0, periplasm)
   ATP [cytosol] + H2O [cytosol] + Phosphatidylethanolamine (dioctadecanoyl, n-C18:0) [cytosol] -> ADP [cytosol] + H+ [cytosol] + Phosphate [cytosol] + Phosphatidylethanolamine (dioctadecanoyl, n-C18:0) [periplasm]
   Genes: WP_057705992.1 or WP_057707510.1 or WP_057707767.1

56. Phosphatidylglycerophosphate transport via ABC system (n-C12:0, periplasm)
   ATP [cytosol] + H2O [cytosol] + Phosphatidylglycerophosphate (didodecanoyl, n-C12:0) [cytosol] -> ADP [cytosol] + H+ [cytosol] + Phosphate [cytosol] + Phosphatidylglycerophosphate (didodecanoyl, n-C12:0) [periplasm]
   Genes: WP_057705992.1 or WP_057707510.1 or WP_057707767.1

57. Phosphatidylglycerophosphate transport via ABC system (n-C14:0, periplasm)
   ATP [cytosol] + H2O [cytosol] + Phosphatidylglycerophosphate (ditetradecanoyl, n-C14:0) [cytosol] -> ADP [cytosol] + H+ [cytosol] + Phosphate [cytosol] + Phosphatidylglycerophosphate (ditetradecanoyl, n-C14:0) [periplasm]
   Genes: WP_057705992.1 or WP_057707510.1 or WP_057707767.1

58. Phosphatidylglycerophosphate transport via ABC system (n-C16:0, periplasm)
   ATP [cytosol] + H2O [cytosol] + Phosphatidylglycerophosphate (dihexadecanoyl, n-C16:0) [cytosol] -> ADP [cytosol] + H+ [cytosol] + Phosphate [cytosol] + Phosphatidylglycerophosphate (dihexadecanoyl, n-C16:0) [periplasm]
   Genes: WP_057705992.1 or WP_057707510.1 or WP_057707767.1

59. Phosphatidylglycerophosphate transport via ABC system (n-C16:1, periplasm)
   ATP [cytosol] + H2O [cytosol] + Phosphatidylglycerophosphate (dihexadec-9-enoyl, n-C16:1) [cytosol] -> ADP [cytosol] + H+ [cytosol] + Phosphate [cytosol] + Phosphatidylglycerophosphate (dihexadec-9-enoyl, n-C16:1) [periplasm]
   Genes: WP_057705992.1 or WP_057707510.1 or WP_057707767.1

60. Phosphatidylglycerophosphate transport via ABC system (n-C18:0, periplasm)
   ATP [cytosol] + H2O [cytosol] + Phosphatidylglycerophosphate (dioctadecanoyl, n-C18:0) [cytosol] -> ADP [cytosol] + H+ [cytosol] + Phosphate [cytosol] + Phosphatidylglycerophosphate (dioctadecanoyl, n-C18:0) [periplasm]
   Genes: WP_057705992.1 or WP_057707510.1 or WP_057707767.1

61. Phosphatidylglycerophosphate transport via ABC system (n-C18:1, periplasm)
   ATP [cytosol] + H2O [cytosol] + Phosphatidylglycerophosphate (dioctadec-11-enoyl, n-C18:1) [cytosol] -> ADP [cytosol] + H+ [cytosol] + Phosphate [cytosol] + Phosphatidylglycerophosphate (dioctadec-11-enoyl, n-C18:1) [periplasm]
   Genes: WP_057705992.1 or WP_057707510.1 or WP_057707767.1

62. Salmochelin S4 transport via ABC system periplasm
   ATP [cytosol] + H2O [cytosol] + Salmochelin-S4 [cytosol] -> ADP [cytosol] + H+ [cytosol] + Phosphate [cytosol] + Salmochelin-S4 [periplasm]
   Genes: WP_057707509.1

63. Shikimate transport in via proton symport (periplasm)
   H+ [periplasm] + Shikimate [periplasm] -> H+ [cytosol] + Shikimate [cytosol]
   Genes: WP_027821211.1

64. Spermidine transport out via proton antiport (periplasm)
   Spermidine [cytosol] + H+ [periplasm] -> H+ [cytosol] + Spermidine [periplasm]
   Genes: WP_057705345.1 and WP_057705346.1

65. Uridine transport in via proton symport (periplasm)
   H+ [periplasm] + Uridine [periplasm] <-> H+ [cytosol] + Uridine [cytosol]

66. D-xylose transport in via proton symport (periplasm)
   H+ [periplasm] + D-Xylose [periplasm] -> H+ [cytosol] + D-Xylose [cytosol]
   Genes: WP_057706411.1

67. L-arginine transport via ABC system (periplasm), EC 3.6.3.21
   ATP [cytosol] + H2O [cytosol] + L-Arginine [periplasm] -> ADP [cytosol] + L-Arginine [cytosol] + H+ [cytosol] + Phosphate [cytosol]
   Genes: WP_057706807.1 and WP_057707459.1

68. L-arginine transport out via proton antiport (cytoplasm to periplasm)
   L-Arginine [cytosol] + H+ [periplasm] -> H+ [cytosol] + L-Arginine [periplasm]
   Genes: WP_057705892.1

69. L-cysteine export via ABC system (cytoplasm to periplasm), EC 3.6.3.21
   ATP [cytosol] + L-Cysteine [cytosol] + H2O [cytosol] -> ADP [cytosol] + H+ [cytosol] + Phosphate [cytosol] + L-Cysteine [periplasm]
   Genes: WP_057706030.1 and WP_057706031.1

70. L-cysteine uptake via ABC system (periplasm), EC 3.6.3.21
   ATP [cytosol] + H2O [cytosol] + L-Cysteine [periplasm] -> ADP [cytosol] + L-Cysteine [cytosol] + H+ [cytosol] + Phosphate [cytosol]

71. Glutathione export via ABC system (cytoplasm to periplasm)
   ATP [cytosol] + Reduced glutathione [cytosol] + H2O [cytosol] -> ADP [cytosol] + H+ [cytosol] + Phosphate [cytosol] + Reduced glutathione [periplasm]
   Genes: WP_057706608.1 or (WP_057706030.1 and WP_057706031.1)

72. Reduced glutathione via ABC system (periplasm)
   ATP [cytosol] + H2O [cytosol] + Reduced glutathione [periplasm] -> ADP [cytosol] + Reduced glutathione [cytosol] + H+ [cytosol] + Phosphate [cytosol]

73. L-lysine transport via ABC system (periplasm), EC 3.6.3.21
   ATP [cytosol] + H2O [cytosol] + L-Lysine [periplasm] -> ADP [cytosol] + H+ [cytosol] + L-Lysine [cytosol] + Phosphate [cytosol]
   Genes: WP_057706807.1 and WP_057707459.1

74. L-lysine transport out via proton antiport (cytoplasm to periplasm)
   L-Lysine [cytosol] + H+ [periplasm] -> H+ [cytosol] + L-Lysine [periplasm]
   Genes: WP_057705892.1

75. L-lysine transport in via proton symport (periplasm)
   H+ [periplasm] + L-Lysine [periplasm] -> H+ [cytosol] + L-Lysine [cytosol]
   Genes: WP_057706112.1

76. Melibiose transport in via symport (periplasm)
   H+ [periplasm] + Melibiose [periplasm] -> H+ [cytosol] + Melibiose [cytosol]

77. Melibiose transport in via antiport (periplasm)
   Melibiose [cytosol] + H+ [periplasm] -> H+ [cytosol] + Melibiose [periplasm]
   Genes: WP_057705886.1

Genes: WP_057706942.1, WP_057706197.1, WP_057705886.1, WP_057706807.1, WP_057707459.1, WP_057705892.1, WP_057706201.1, WP_083491646.1, WP_057705282.1, WP_057705283.1, WP_057707542.1, WP_057707364.1, WP_057707524.1, WP_057706030.1, WP_057706031.1, WP_057706448.1, WP_083491570.1, WP_057705118.1, WP_057707148.1, WP_057706608.1, WP_057705600.1, WP_057706112.1, WP_057705837.1, WP_057705992.1, WP_057707510.1, WP_057707767.1, WP_057707509.1, WP_027821211.1, WP_057705345.1, WP_057705346.1, WP_057706411.1

Subsystem: Transport, Inner Membrane